Target: Pigr
Organism: Rattus norvegicus (translated from human by orthology)
Evidence: text mining, prediction, high-throughput screens or automatic expansion of pathway diagrams; not curated as such by hand
Identifier: F1M7H2

Text-mined or predicted regulation:
Prkcb (Protein kinase C beta type) acts on Pigr [NetworKIN; PMID 17570479]
Nr3c1 induces transcription of Pigr [GEREDB; PMID 19925828]
Transcription factors without a cited paper, each regulates transcription of Pigr: A0A8I5ZMQ8, Egr1 [PAZAR, DoRothEA confidence D]